GET1: predicted functional interactions
Reactome functional interaction network. Organism: Homo sapiens.

GET1 has a predicted functional interaction (classifier score) with GET4 (0.92).